Chorismate biosynthesis in Corynebacterium sanguinis

Class: Metabolic intermediate biosynthesis. Proteins placed by automatic annotation (unreviewed entries).

Sub-pathway: chorismate from D-erythrose 4-phosphate and phosphoenolpyruvate
Step 1 of 7: 3-deoxy-7-phosphoheptulonate synthase (EC 2.5.1.54). Genes: H0H28_04620 (A0A6I7R9H4)
  D-erythrose 4-phosphate + phosphoenolpyruvate + H2O = 7-phospho-2-dehydro-3-deoxy-D-arabino-heptonate + phosphate [RHEA:14717]
Step 2 of 7: 3-dehydroquinate synthase (EC 4.2.3.4). Genes: aroB (H0H28_10715, A0A838X4T5)
  7-phospho-2-dehydro-3-deoxy-D-arabino-heptonate = 3-dehydroquinate + phosphate [RHEA:21968]
Step 3 of 7: 3-dehydroquinate dehydratase (EC 4.2.1.10). Genes: aroQ (H0H28_10710, A0A838WRJ9)
  3-dehydroquinate = 3-dehydroshikimate + H2O [RHEA:21096]
Step 4 of 7: shikimate dehydrogenase (NADP(+)) (EC 1.1.1.25). Genes: H0H28_10735 (A0A6C1U2Q6)
  shikimate + NADP(+) = 3-dehydroshikimate + NADPH + H(+) [RHEA:17737]
Step 5 of 7: shikimate kinase (EC 2.7.1.71). Genes: aroK (H0H28_10720, A0A838WYM3)
  shikimate + ATP = 3-phosphoshikimate + ADP + H(+) [RHEA:13121]
Step 6 of 7: 3-phosphoshikimate 1-carboxyvinyltransferase (EC 2.5.1.19). Genes: aroA (H0H28_06745, A0A838X2R2)
  3-phosphoshikimate + phosphoenolpyruvate = 5-O-(1-carboxyvinyl)-3-phosphoshikimate + phosphate [RHEA:21256]
Step 7 of 7: chorismate synthase (EC 4.2.3.5). Genes: aroC (H0H28_10725, A0A6C1TZW2)
  5-O-(1-carboxyvinyl)-3-phosphoshikimate = chorismate + phosphate [RHEA:21020]
